Glycosaminoglycan-protein linkage region biosynthesis

Organism: Drosophila melanogaster
Source: Reactome R-DME-1971475; GO: glycosaminoglycan-protein linkage region biosynthetic process (GO:0120532)

Inferred computationally, by protein orthology, from the curated human pathway; names of forms and residue numbers follow that pathway's proteins.

Parent pathway: Glycosaminoglycan metabolism

PMID: 17239764, 4139221

Steps in order:

Reaction 1: UXS1 tetramer decarboxylates UDP-glucuronate to UDP-xylose
Reaction: UDP-GlcA + H+ => UDP-Xyl + CO2
Compartment: Golgi lumen
Catalyst: UXS1 tetramer [Golgi membrane], UDP-glucuronate decarboxylase activity (EC 4.1.1.35)
Where:
  UDP-GlcA = UDP-alpha-D-glucuronate(3-)
  UDP-Xyl = UDP-alpha-D-xylose(2-)
  UXS1 tetramer = complex of 4 UXS1:NAD+
  UXS1:NAD+ = complex of Uxs, NAD
PMID: 23656592, 25521717, 22810237, 11877387
Followed by: step 2

Reaction 2: XYLTs transfer Xyl to core protein
Reaction: UDP-Xyl + GAG core proteins => H+ + UDP + (Xyl)1 (Ser)1
Compartment: Golgi lumen
Catalyst: XYLT1, XYLT2 [Golgi membrane], protein xylosyltransferase activity (EC 2.4.2.26)
Where:
  GAG core proteins = any of SP2353, dlp, dally, Homologues of HSPG2(22-4391), Sdc(23-310), Homologues of BGN, kon, Homologues of DCN
  Homologues of HSPG2(22-4391) = any of DIP-delta(22-4391), DIP-beta(22-4391), CT35293 (CG15312)(22-4391), Nrg(22-4391), Lac(22-4391), elff (CG33543)(22-4391), DIP-lambda(22-4391), DIP-kappa(22-4391), DIP-gamma(22-4391), DIP-zeta(22-4391), DIP-theta(22-4391), fipi(22-4391), DIP-alpha(22-4391)
  Homologues of BGN = any of BGN (CG18095), BGN (CG32055)
  Homologues of DCN = any of DCN (CG18095), DCN (CG32055)
  (Xyl)1 (Ser)1 = any of SP2353 {O-xylosyl-L-serine}, dlp {O-xylosyl-L-serine}, dally {O-xylosyl-L-serine}, Homologues of XylS-HSPG2(22-4391), Sdc(23-310) {O-xylosyl-L-serine}, Homologues of XylS-BGN, kon {O-xylosyl-L-serine}, Homologues of XylS-DCN
  Homologues of XylS-HSPG2(22-4391) = any of DIP-delta(22-4391) {O-xylosyl-L-serine}, DIP-beta(22-4391) {O-xylosyl-L-serine}, CT35293 (CG15312)(22-4391) {O-xylosyl-L-serine}, Nrg(22-4391) {O-xylosyl-L-serine}, Lac(22-4391) {O-xylosyl-L-serine}, elff (CG33543)(22-4391) {O-xylosyl-L-serine}, DIP-lambda(22-4391) {O-xylosyl-L-serine}, DIP-kappa(22-4391) {O-xylosyl-L-serine}, DIP-gamma(22-4391) {O-xylosyl-L-serine}, DIP-zeta(22-4391) {O-xylosyl-L-serine}, DIP-theta(22-4391) {O-xylosyl-L-serine}, fipi(22-4391) {O-xylosyl-L-serine}, DIP-alpha(22-4391) {O-xylosyl-L-serine}
  Homologues of XylS-BGN = any of DS05899.7 (CG18095)(38-368) {O-xylosyl-L-serine}, Dmel\CG32055(38-368) {O-xylosyl-L-serine}
  Homologues of XylS-DCN = any of DS05899.7 (CG18095)(31-359) {O-xylosyl-L-serine}, Dmel\CG32055(31-359) {O-xylosyl-L-serine}
  XYLT1, XYLT2 = any of XYLT1 (oxt), XYLT2 (oxt)
PMID: 15294915, 17194707, 11099377, 15461586
Follows, from another pathway: SLC35B4 mediates the transport of UDP-xylose into the Golgi lumen (in Transport of nucleotide sugars)
Followed by: step 3

Reaction 3: Galactose is the second sugar added in the tetrasaccharide linker
Reaction: (Xyl)1 (Ser)1 + UDP-Gal => H+ + Gal-Xyl-proteins + UDP
Compartment: Golgi lumen
Catalyst: B4GALT7 (beta4GalT7) [Golgi membrane], xylosylprotein 4-beta-galactosyltransferase activity (EC 2.4.1.133)
Where:
  UDP-Gal = UDP-alpha-D-galactose(2-)
  Gal-Xyl-proteins = any of SP2353 {O-xylosyl-L-serine}, dlp {O-xylosyl-L-serine}, dally {O-xylosyl-L-serine}, Homologues of Gal-Xyl-HSPG2, Sdc(23-310) {O-xylosyl-L-serine}, Homologues of Gal-Xyl-BGN, kon {O-xylosyl-L-serine}, Homologues of Gal-Xyl-DCN
  Homologues of Gal-Xyl-HSPG2 = any of DIP-delta(22-4391) {O-xylosyl-L-serine}, DIP-beta(22-4391) {O-xylosyl-L-serine}, CT35293 (CG15312)(22-4391) {O-xylosyl-L-serine}, Nrg(22-4391) {O-xylosyl-L-serine}, Lac(22-4391) {O-xylosyl-L-serine}, elff (CG33543)(22-4391) {O-xylosyl-L-serine}, DIP-lambda(22-4391) {O-xylosyl-L-serine}, DIP-kappa(22-4391) {O-xylosyl-L-serine}, DIP-gamma(22-4391) {O-xylosyl-L-serine}, DIP-zeta(22-4391) {O-xylosyl-L-serine}, DIP-theta(22-4391) {O-xylosyl-L-serine}, fipi(22-4391) {O-xylosyl-L-serine}, DIP-alpha(22-4391) {O-xylosyl-L-serine}
  Homologues of Gal-Xyl-BGN = any of DS05899.7 (CG18095)(38-368) {O-xylosyl-L-serine}, Dmel\CG32055(38-368) {O-xylosyl-L-serine}
  Homologues of Gal-Xyl-DCN = any of DS05899.7 (CG18095)(31-359) {O-xylosyl-L-serine}, Dmel\CG32055(31-359) {O-xylosyl-L-serine}
PMID: 10506123, 10473568
Follows, from another pathway: SLC35A2 exchanges UDP-Gal, UDP-GalNAc for UMP (in Transport of nucleotide sugars)
Followed by: step 4

Reaction 4: B3GALT6 transfers Gal to the tetrasaccharide linker
Reaction: Gal-Xyl-proteins + UDP-Gal => H+ + Gal-Gal-Xyl-proteins + UDP
Compartment: Golgi lumen
Catalyst: beta3GalTII [Golgi membrane], galactosylxylosylprotein 3-beta-galactosyltransferase activity (EC 2.4.1.134)
Where:
  Gal-Gal-Xyl-proteins = any of SP2353 {O-xylosyl-L-serine}, dlp {O-xylosyl-L-serine}, dally {O-xylosyl-L-serine}, Homologues of Gal-Gal-Xyl-HSPG2, Sdc(23-310) {O-xylosyl-L-serine}, Homologues of Gal-Gal-Xyl-BGN, kon {O-xylosyl-L-serine}, Homologues of Gal-Gal-Xyl-DCN
  Homologues of Gal-Gal-Xyl-HSPG2 = any of DIP-delta(22-4391) {O-xylosyl-L-serine}, DIP-beta(22-4391) {O-xylosyl-L-serine}, CT35293 (CG15312)(22-4391) {O-xylosyl-L-serine}, Nrg(22-4391) {O-xylosyl-L-serine}, Lac(22-4391) {O-xylosyl-L-serine}, elff (CG33543)(22-4391) {O-xylosyl-L-serine}, DIP-lambda(22-4391) {O-xylosyl-L-serine}, DIP-kappa(22-4391) {O-xylosyl-L-serine}, DIP-gamma(22-4391) {O-xylosyl-L-serine}, DIP-zeta(22-4391) {O-xylosyl-L-serine}, DIP-theta(22-4391) {O-xylosyl-L-serine}, fipi(22-4391) {O-xylosyl-L-serine}, DIP-alpha(22-4391) {O-xylosyl-L-serine}
  Homologues of Gal-Gal-Xyl-BGN = any of DS05899.7 (CG18095)(38-368) {O-xylosyl-L-serine}, Dmel\CG32055(38-368) {O-xylosyl-L-serine}
  Homologues of Gal-Gal-Xyl-DCN = any of DS05899.7 (CG18095)(31-359) {O-xylosyl-L-serine}, Dmel\CG32055(31-359) {O-xylosyl-L-serine}
PMID: 9892646, 11551958
Follows, from another pathway: SLC35A2 exchanges UDP-Gal, UDP-GalNAc for UMP (in Transport of nucleotide sugars)
Followed by: step 5

Reaction 5: B3GAT dimers transfer GlcA to tetrasaccharide linker
Reaction: UDP-GlcA + Gal-Gal-Xyl-proteins => H+ + UDP + GlcA-Gal-Gal-Xyl-proteins
Compartment: Golgi lumen
Catalyst: B3GAT dimers [Golgi membrane], galactosylgalactosylxylosylprotein 3-beta-glucuronosyltransferase activity (EC 2.4.1.135)
Where:
  GlcA-Gal-Gal-Xyl-proteins = any of SP2353 {O-xylosyl-L-serine}, dlp {O-xylosyl-L-serine}, dally {O-xylosyl-L-serine}, Homologues of GlcA-Gal-Gal-Xyl-HSPG2, Sdc(23-310) {O-xylosyl-L-serine}, Homologues of GlcA-Gal-Gal-Xyl-BGN, kon {O-xylosyl-L-serine}, Homologues of GlcA-Gal-Gal-Xyl-DCN
  Homologues of GlcA-Gal-Gal-Xyl-HSPG2 = any of DIP-delta(22-4391) {O-xylosyl-L-serine}, DIP-beta(22-4391) {O-xylosyl-L-serine}, CT35293 (CG15312)(22-4391) {O-xylosyl-L-serine}, Nrg(22-4391) {O-xylosyl-L-serine}, Lac(22-4391) {O-xylosyl-L-serine}, elff (CG33543)(22-4391) {O-xylosyl-L-serine}, DIP-lambda(22-4391) {O-xylosyl-L-serine}, DIP-kappa(22-4391) {O-xylosyl-L-serine}, DIP-gamma(22-4391) {O-xylosyl-L-serine}, DIP-zeta(22-4391) {O-xylosyl-L-serine}, DIP-theta(22-4391) {O-xylosyl-L-serine}, fipi(22-4391) {O-xylosyl-L-serine}, DIP-alpha(22-4391) {O-xylosyl-L-serine}
  Homologues of GlcA-Gal-Gal-Xyl-BGN = any of DS05899.7 (CG18095)(38-368) {O-xylosyl-L-serine}, Dmel\CG32055(38-368) {O-xylosyl-L-serine}
  Homologues of GlcA-Gal-Gal-Xyl-DCN = any of DS05899.7 (CG18095)(31-359) {O-xylosyl-L-serine}, Dmel\CG32055(31-359) {O-xylosyl-L-serine}
  B3GAT dimers = any of B3GAT3:Mn2+ dimer, B3GAT1 dimer, B3GAT2 dimer
  B3GAT3:Mn2+ dimer = complex of 2 Mn2+, 2 GlcAT-I
  B3GAT1 dimer = complex of Mn2+, 2 Homologues of B3GAT1
  Homologues of B3GAT1 = any of GlcAT-S(1-334), GlcAT-P(1-334)
  B3GAT2 dimer = complex of Mn2+, 2 Homologues of B3GAT2
  Homologues of B3GAT2 = any of GlcAT-S(1-323), GlcAT-P(1-323)
PMID: 12522689, 10842173, 14993226, 9506957
Followed by: step 6
Leads on, in another pathway, to: EXTL3 dimer transfers GlcNAc to the GAG linker (in HS-GAG biosynthesis); CSGALNACTs transfer GalNAc to CS linker glycan (in CS-GAG biosynthesis)

Reaction 6: FAM20B phosphorylates Xyl moiety
Reaction: ATP [cytosol] + GlcA-Gal-Gal-Xyl-proteins [Golgi lumen] => GlcA-Gal-Gal-XylP-proteins [Golgi lumen] + H+ [Golgi lumen] + ADP [cytosol]
Catalyst: FAM20B (CG3631) [Golgi membrane], phosphotransferase activity, alcohol group as acceptor (EC 2.7.1)
Where:
  GlcA-Gal-Gal-XylP-proteins = any of SP2353 {O-xylosyl-L-serine}, Homologues of GlcA-Gal-Gal-XylP-BGN, kon {O-xylosyl-L-serine}, Homologues of GlcA-Gal-Gal-XylP-DCN, dlp {O-xylosyl-L-serine}, dally {O-xylosyl-L-serine}, Homologues of GlcA-Gal-Gal-XylP-HSPG2, Sdc(23-310) {O-xylosyl-L-serine}
  Homologues of GlcA-Gal-Gal-XylP-BGN = any of DS05899.7 (CG18095)(38-368) {O-xylosyl-L-serine}, Dmel\CG32055(38-368) {O-xylosyl-L-serine}
  Homologues of GlcA-Gal-Gal-XylP-DCN = any of DS05899.7 (CG18095)(31-359) {O-xylosyl-L-serine}, Dmel\CG32055(31-359) {O-xylosyl-L-serine}
  Homologues of GlcA-Gal-Gal-XylP-HSPG2 = any of DIP-delta(22-4391) {O-xylosyl-L-serine}, DIP-beta(22-4391) {O-xylosyl-L-serine}, CT35293 (CG15312)(22-4391) {O-xylosyl-L-serine}, Nrg(22-4391) {O-xylosyl-L-serine}, Lac(22-4391) {O-xylosyl-L-serine}, elff (CG33543)(22-4391) {O-xylosyl-L-serine}, DIP-lambda(22-4391) {O-xylosyl-L-serine}, DIP-kappa(22-4391) {O-xylosyl-L-serine}, DIP-gamma(22-4391) {O-xylosyl-L-serine}, DIP-zeta(22-4391) {O-xylosyl-L-serine}, DIP-theta(22-4391) {O-xylosyl-L-serine}, fipi(22-4391) {O-xylosyl-L-serine}, DIP-alpha(22-4391) {O-xylosyl-L-serine}
PMID: 19473117, 31885391
Followed by: step 7

Reaction 7: PXYLP1 dephosphorylates Xyl moiety
Reaction: GlcA-Gal-Gal-XylP-proteins + H2O => GlcA-Gal-Gal-Xyl-proteins + Pi
Compartment: Golgi lumen
Catalyst: PXYLP1 (CG15385) [Golgi membrane], phosphatase activity (EC 3.1.3)
PMID: 24425863, 31885391

Participating genes (29): CG15312, CG15385, CG18095, CG32055, CG33543, CG3631, DIP-alpha, DIP-beta, DIP-delta, DIP-gamma, DIP-kappa, DIP-lambda, DIP-theta, DIP-zeta, GlcAT-I, GlcAT-P, GlcAT-S, Lac, Nrg, SP2353, Sdc, Uxs, beta3GalTII, beta4GalT7, dally, dlp, fipi, kon, oxt